Protein modification > phosphorylation > AGC protein kinase superfamily > protein kinase (AGC-VII/NDR)
Miscanthus sinensis, MapMan bin assignment (PLAZA 5.0)

Identifier: 18.4.6.4
Parent bin: Protein modification > phosphorylation > AGC protein kinase superfamily

Genes assigned to this bin (9):
- Misin01G202900
- Misin05G038900
- Misin06G034400
- Misin15G176700
- Misin16G081800
- Misin16G197100
- Misin17G083600
- Misin17G197500
- MisinT291000
